Gut microbiome atlas model msp_0316, a genome-scale metabolic model of unclassified Parabacteroides (metagenomic species pangenome msp_0316): subsystems with one or two reactions
The model file names no subsystems; reactions are grouped by the subsystem or pathway that their identifiers have in BiGG, VMH, KEGG or MetaCyc, so a group may be only a fragment of its pathway.

1. Pyrophosphate phosphohydrolase, EC 3.6.1.1
   H2O + PPi -> 2 Phosphate + 2 H+  (cytosol)
Subsystem: (aminomethyl)phosphonate degradation

1. N-(6-Aminohexanoyl)-6-aminohexanoate amidohydrolase, EC 3.5.1.46
   H2O + N-(6-Aminohexanoyl)-6-aminohexanoate <-> 2 Epsilcapramine  (cytosol)
Subsystem: nylon-6 oligomer degradation

1. pyruvate:NAD+ 2-oxidoreductase (CoA-acetylating), EC 1.2.4.1, 1.8.1.4, 2.3.1.12, 1.2.1.51
   NAD + CoA + Pyruvate -> NADH + CO2 + Acetyl-CoA  (cytosol)
Subsystem: pyruvate fermentation to acetate and lactate I

1. Superoxide:superoxide oxidoreductase, EC 1.15.1.1
   2 O2- -> O2 + H2O2  (cytosol)
Subsystem: superoxide radicals degradation

1. D-Glucose-1-phosphate phosphohydrolase, EC 3.1.3.10
   H2O + Glucose-1-phosphate -> Phosphate + D-Glucose + H+  (cytosol)
Subsystem: glucose and glucose-1-phosphate degradation

1. L-Alanine racemase, EC 5.1.1.1
   L-Alanine <-> D-Alanine  (cytosol)
2. D-AlanineD-Alanine ligase (ADP-forming), EC 6.3.2.4
   ATP + 2 D-Alanine -> ADP + Phosphate + H+ + Ala-Ala  (cytosol)
Subsystem: D-Alanine metabolism

1. (S)-3-Hydroxy-3-methylglutaryl-CoA acetoacetate-lyase, EC 4.1.3.4
   HMG-CoA <-> Acetyl-CoA + Acetoacetate  (cytosol)
2. Succinyl-CoA:3-oxo-acid CoA-transferase, EC 2.8.3.5
   Succinyl-CoA + Acetoacetate <-> Succinate + Acetoacetyl-CoA  (cytosol)
Subsystem: Synthesis and degradation of ketone bodies

1. O-Acetyl-L-homoserine acetate-lyase (adding methanethiol), EC 2.5.1.49, 4.2.99.10
   MTTL + O-Acetyl-L-homoserine -> Acetate + L-Methionine + H+  (cytosol)
Subsystem: S-methyl-5-thio-alpha-D-ribose 1-phosphate degradation II

1. D-Glucose-6-phosphate:NADP+ 1-oxoreductase, EC 1.1.1.49
   NADP + D-glucose-6-phosphate <-> NADPH + H+ + 6-phospho-D-glucono-1-5-lactone  (cytosol)
Subsystem: pentose phosphate pathway (oxidative branch) I

1. D-Glucose:D-fructose oxidoreductase, EC 1.1.99.28
   D-Glucose + D-Fructose -> Gluconolactone + Sorbitol  (cytosol)
Subsystem: sorbitol biosynthesis II

1. Propanoate:CoA ligase (AMP-forming), EC 6.2.1.17, 6.2.1.1
   ATP + CoA + H+ + Propionate -> PPi + AMP + Propionyl-CoA  (cytosol)
Subsystem: beta-alanine biosynthesis II

1. Phosphoenolpyruvate:glycerone phosphotransferase, EC 2.7.1.121
   Phosphoenolpyruvate + Glycerone -> Pyruvate + Glycerone-phosphate  (cytosol)
Subsystem: glycerol degradation V

1. Choline sulfate sulfohydrolase, EC 3.1.6.6
   H2O + Choline sulfate -> Sulfate + H+ + Choline  (cytosol)
Subsystem: choline-O-sulfate degradation

1. D-Fructose 6-phosphate:D-glyceraldehyde-3-phosphate glycolaldehyde, EC 2.2.1.1
   D-fructose-6-phosphate + Glyceraldehyde3-phosphate <-> D-Xylulose5-phosphate + D-Erythrose4-phosphate  (cytosol)
2. Sedoheptulose 1,7-bisphosphate D-glyceraldehyde-3-phosphate-lyase, EC 4.1.2.13
   Sedoheptulose 1,7-bisphosphate <-> Glycerone-phosphate + D-Erythrose4-phosphate  (cytosol)
Subsystem: Carbon fixation in photosynthetic organisms

1. 3-Fumarylpyruvate acylhydrolase, EC 3.7.1.5
   H2O + 3-Fumarylpyruvate -> Pyruvate + H+ + Fumarate  (cytosol)
2. 4-Hydroxyphenylacetate:CoA ligase (AMP-forming), EC 6.2.1.30, 6.2.1.-
   ATP + CoA + H+ + 4-Hydroxyphenylacetate -> PPi + AMP + 4-Hydroxyphenylacetyl-CoA  (cytosol)
Subsystem: Tyrosine metabolism

1. D-Arabinose-5-phosphate ketol-isomerase, EC 5.3.1.13
   D-Arabinose5-phosphate <-> D-Ribulose5-phosphate  (cytosol)
Subsystem: superpathway of (Kdo)2-lipid A biosynthesis

1. UDP galactose:undecaprenyl-phosphate galactose phosphotransferase, EC 2.7.8.6
   UDP-galactose + Undecaprenylphosphate <-> UMP + alpha-D-Galactosyl-diphosphoundecaprenol  (cytosol)
Subsystem: succinoglycan biosynthesis

1. D-Gluconate:NAD+ 5-oxidoreductase, EC 1.1.1.69
   NADH + H+ + 5-Dehydrogluconate -> NAD + GLCN  (cytosol)
2. D-Gluconate:NADP+ 5-oxidoreductase, EC 1.1.1.69
   NADPH + H+ + 5-Dehydrogluconate -> NADP + GLCN  (cytosol)
Subsystem: L-idonate degradation

1. ATP:Sedoheptulose 7-phosphate 1-phosphotransferase, EC 2.7.1.11
   ATP + Sedoheptulose7-phosphate -> ADP + Sedoheptulose 1,7-bisphosphate  (cytosol)
Subsystem: sedoheptulose bisphosphate bypass

1. L-Aspartate-4-semialdehyde hydro-lyase (adding pyruvate and, EC 4.2.1.52
   Pyruvate + L-Aspartate4-semialdehyde -> 2 H2O + H+ + Dihydrodipicolinate  (cytosol)
Subsystem: L-lysine biosynthesis I

1. amygdalin beta-glucosidase, EC 3.2.1.117
   H2O + (R)-Amygdalin -> D-Glucose + (R)-Prunasin  (cytosol)
2. (R)-Prunasin beta-D-glucohydrolase, EC 3.2.1.118
   H2O + (R)-Prunasin -> D-Glucose + Mandelonitrile  (cytosol)
Subsystem: Cyanoamino acid metabolism

1. CTP:choline-phosphate cytidylyltransferase, EC 2.7.7.15
   CTP + H+ + 2-Trimethylaminoethylphosphonate <-> PPi + CMP-2-trimethylaminoethylphosphonate  (cytosol)
Subsystem: Phosphonate and phosphinate metabolism

1. dTDP-4-amino-4,6-dideoxy-D-glucose:2-oxoglutarate aminotransferase, EC 2.6.1.33
   2-Oxoglutarate + dTDP-4-amino-4,6-dideoxy-D-glucose -> L-Glutamate + dTDP-4-oxo-6-deoxy-D-glucose  (cytosol)
Subsystem: Polyketide sugar unit biosynthesis

1. Hg:NADP+ oxidoreductase, EC 1.16.1.1
   NADP + Hg -> NADPH + H+ + Hg2+  (cytosol)
Subsystem: phenylmercury acetate degradation

1. Cephalosporin-C acetylhdrolase, EC 3.1.1.41
   H2O + Cephalosporin C -> Acetate + H+ + Deacetylcephalosporin C  (cytosol)
Subsystem: Penicillin and cephalosporin biosynthesis

1. 4-Carboxymuconolactone carboxy-lyase, EC 4.1.1.44
   H+ + 4-Carboxymuconolactone <-> CO2 + 3-oxoadipate-enol-lactone  (cytosol)
2. 3-hydroxypimeloyl-CoA:NAD+ oxidoreductase, EC 1.1.1.259
   NADH + H+ + 3-Ketopimelyl-CoA -> NAD + 3-Hydroxypimelyl-CoA  (cytosol)
Subsystem: Benzoate degradation

1. O3-Acetyl-L-serine acetate-lyase (adding hydrogen sulfide), EC 2.5.1.47
   O-Acetyl-L-serine + Selenide <-> Acetate + H+ + Selenocysteine  (cytosol)
Subsystem: superpathway of seleno-compound metabolism

1. epsilon-Caprolactone lactonohydrolase, EC 3.1.1.17
   H2O + 2-Oxepanone -> H+ + 6-Hydroxyhexanoate  (cytosol)
Subsystem: Caprolactam degradation

1. 2,5-Dihydro-5-oxofuran-2-acetate lyase (decyclizing), EC 5.5.1.1
   Muconolactone <-> H+ + cis,cis-Muconate  (cytosol)
Subsystem: catechol degradation to beta-ketoadipate

1. dTDP-4-amino-4,6-dideoxy-D-galactose:2-oxoglutarate aminotransferase, EC 2.6.1.59, 2.6.1.33
   2-Oxoglutarate + dTDP-4-amino-4,6-dideoxy-D-galactose -> L-Glutamate + dTDP-4-oxo-6-deoxy-D-glucose  (cytosol)
Subsystem: enterobacterial common antigen biosynthesis

1. 3-Ketolactose galactohydrolase, EC 3.2.1.23
   H2O + 3-Ketolactose -> beta-D-Glucose + 3-Keto-beta-D-galactose  (cytosol)
Subsystem: lactose degradation II

1. beta-D-Glucosyl-2-coumarinate glucohydrolase, EC 3.2.1.21
   H2O + beta-D-Glucosyl-2-coumarinate -> D-Glucose + 2-Coumarinate  (cytosol)
2. S-adenosyl-L-methionine:caffeoyl-CoA 3-O-methyltransferase, EC 2.1.1.104
   S-Adenosyl-L-methionine + 5-Hydroxyferuloyl-CoA <-> S-Adenosyl-homocysteine + H+ + Sinapoyl-CoA  (cytosol)
Subsystem: Phenylpropanoid biosynthesis

1. NADPH:p-benzoquinone oxidoreductase, EC 1.6.5.6, 1.6.5.2
   NADPH + H+ + Chinone -> NADP + Quinol  (cytosol)
2. Acylamide aminohydrolase, EC 3.5.1.4
   H2O + Benzamide -> NH3 + Benzoate  (cytosol)
Subsystem: Aminobenzoate degradation

1. 4-Methylmuconolactone lyase (decyclizing), EC 5.5.1.1
   4-Methylmuconolactone <-> H+ + 3-Methyl-cis,cis-muconate  (cytosol)
Subsystem: Toluene degradation

1. rxn03691, EC 5.5.1.1
   H+ + 3-Chloro-cis,cis-muconate <-> CO2 + Cl- + Protoanemonin  (cytosol)
Subsystem: Chlorocyclohexane and chlorobenzene degradation

1. AMID5, EC 3.5.1.4
   H2O + Acrylamide -> NH3 + Acrylate  (cytosol)
Subsystem: Styrene degradation

1. FMNH2:NAD+ oxidoreductase, EC 1.5.1.29
   NADH + FMN + H+ -> NAD + FMNH2  (cytosol)
2. FMNH2:NADP+ oxidoreductase, EC 1.5.1.29
   NADPH + FMN + H+ -> NADP + FMNH2  (cytosol)
Subsystem: Butirosin and neomycin biosynthesis

1. sedoheptulose-7-phosphate:D-glyceraldehyde-3-phosphate, EC 2.2.1.1
   ribose-5-phosphate + Aminofructose 6-phosphate -> Sedoheptulose7-phosphate + Iminoerythrose 4-phosphate  (cytosol)
Subsystem: Biosynthesis of ansamycins

1. 1,2-Dihydronaphthalene-1,2-diol dehydrogenase, EC 1.3.1.20
   NADP + 1,2-Dihydronaphthalene-1,2-diol -> NADPH + H+ + 1,2-Naphthalenediol  (cytosol)
Subsystem: Metabolism of xenobiotics by cytochrome P450

1. rxn04865, EC 1.1.1.271
   GDP-4-dehydro-D-rhamnose <-> GDP-4-keto-6-L-deoxygalactose  (cytosol)
Subsystem: colanic acid building blocks biosynthesis

1. fatty-acid--CoA ligase (tetradecanoate), EC 6.2.1.3
   ATP + CoA + H+ + Myristic acid -> PPi + AMP + Myristoyl-CoA  (cytosol)
Subsystem: long-chain fatty acid activation

1. GDPmannose:dolichyl-phosphate O-beta-D-mannosyltransferase, EC 2.4.1.83
   GDP-mannose + Dolichyl phosphate <-> GDP + Dolichyl phosphate D-mannose  (cytosol)
Subsystem: N-Glycan biosynthesis

1. Acetyl-CoA:1-alkyl-sn-glycero-3-phosphate 2-O-acetyltransferase, EC 2.3.1.51
   Acyl-CoA + 1-Alkyl-sn-glycero-3-phosphate -> CoA + 2-Acyl-1-alkyl-sn-glycero-3-phosphate  (cytosol)
Subsystem: Ether lipid metabolism

1. N-Acetyl-D-galactosaminyl-(N-acetylneuraminyl)-D-galactosyl-D-, EC 3.2.1.52
   H2O + GM2 -> N-Acetyl-D-chondrosamine + GM3  (cytosol)
Subsystem: Glycosphingolipid biosynthesis - ganglio series

1. S-adenosyl-L-methionine:methylarsonite As-methyltransferase, EC 2.1.1.137
   S-Adenosyl-L-methionine + Methylarsonite <-> S-Adenosyl-homocysteine + 2 H+ + Cacodylate  (cytosol)
Subsystem: arsenate detoxification I (glutaredoxin)

1. rxn07456, EC 6.3.5.5
   2 ATP + NH3 + H2CO3 -> 2 ADP + Phosphate + H+ + Carbamoylphosphate  (cytosol)
Subsystem: UREA CYCLE

1. D-Ala-D-Ala dipeptidase, EC 3.4.13.22, 3.4.17.14
   H2O + Ala-Ala <-> 2 D-Alanine  (cytosol)
Subsystem: vancomycin resistance I

1. octanoyl-[acp]:protein N6-octanoyltransferase, EC 2.3.1.181
   Octanoyl-ACP + Apoprotein -> H+ + ACP + Protein N6-(octanoyl)lysine  (cytosol)
Subsystem: Lipoic acid metabolism

1. 3-hydroxy-5-methylhex-4-enoyl-CoA hydro-lyase, EC 4.2.1.17
   H2O + (2E)-5-Methylhexa-2,4-dienoyl-CoA -> 3-Hydroxy-5-methylhex-4-enoyl-CoA  (cytosol)
2. 3-hydroxy-5-methylhex-4-enoyl-CoA:NAD+ oxidoreductase, EC 1.1.1.35
   NADH + H+ + 5-Methyl-3-oxo-4-hexenoyl-CoA -> NAD + 3-Hydroxy-5-methylhex-4-enoyl-CoA  (cytosol)
Subsystem: Geraniol degradation

1. 4-fluoromuconolactone lyase (decyclizing), EC 5.5.1.1
   H+ + 3-Fluoro-cis,cis-muconate <-> 4-Fluoromuconolactone  (cytosol)
Subsystem: Fluorobenzoate degradation

1. 2-Oxogluterate dehydrogenase, EC 1.2.4.2, 1.8.1.4, 2.3.1.61
   NAD + CoA + 2-Oxoglutarate -> NADH + CO2 + Succinyl-CoA  (cytosol)
Subsystem: superpathway of cytosolic glycolysis (plants), pyruvate dehydrogenase and TCA cycle

1. fatty-acyl-ACP hydrolase, EC 3.1.2.14
   H2O + Palmitoyl-ACP -> H+ + Palmitate + ACP  (cytosol)
Subsystem: superpathway of fatty acid biosynthesis II (plant)

1. ketol-acid reductoisomerase (2-Acetolactate), EC 1.1.1.86
   NADPH + H+ + 2-Aceto-2-hydroxybutanoate -> NADP + 2,3-Dihydroxy-3-methylvalerate  (cytosol)
Subsystem: superpathway of branched chain amino acid biosynthesis

1. Spermidine acetyltransferase, EC 2.3.1.57
   Acetyl-CoA + Spermidine -> CoA + H+ + N1-Acetylspermidine  (cytosol)
Subsystem: spermine and spermidine degradation I

1. stearoyl-glycerol-3-phosphate O-acyltransferase, EC 2.3.1.15
   Glycerol-3-phosphate + strcoa -> CoA + 1-octadecanoyl-sn-glycerol 3-phosphate  (cytosol)
Subsystem: superpathway of phospholipid biosynthesis I (bacteria)

1. beta-D-glucuronoside glucuronosohydrolase, EC 3.2.1.31
   H2O + Luteolin 7-O-[beta-D-glucuronosyl-(1->2)-beta-D-glucuronide]-4'-O-beta-D- glucuronide -> Glucuronate + Luteolin 7-O-beta-D-diglucuronide  (cytosol)
Subsystem: Flavone and flavonol biosynthesis

1. retinol: NADP+ oxidoreductase, EC 1.1.1.-, 1.1.1.300
   NADPH + H+ + Retinal -> NADP + Retinol  (cytosol)
2. rxn11894, EC 1.1.1.-
   NADP + 9-cis-Retinol <-> NADPH + H+ + 9-cis-Retinal  (cytosol)
Subsystem: Retinol metabolism

1. S-sulfanylglutathione:oxygen oxidoreductase, EC 1.13.11.18
   H2O + O2 + S-Sulfanylglutathione -> GSH + Sulfite  (cytosol)
Subsystem: sulfide oxidation III (persulfide dioxygenase)

1. 2-dehydro-L-idonate:NADP+ 5-oxidoreductase, EC 1.1.1.274
   NADP + L-Sorbosonate <-> NADPH + H+ + 2,5-diketo-D-gluconate  (cytosol)
Subsystem: ketogluconate metabolism

1. ATP synthase (four protons for one ATP) (periplasm), EC 3.6.3.14, 7.1.2.2
   ADP [cytosol] + Phosphate [cytosol] + 4 H+ [extracellularC] -> H2O [cytosol] + ATP [cytosol] + 3 H+ [cytosol]
Subsystem: ATP biosynthesis

1. 4-Methyl-2-oxopentanoate:NAD+ oxidoreductase, EC 1.2.1.25
   ADP + Phosphate + Isovaleryl-CoA -> ATP + CoA + Isovaleric acid  (cytosol)
Subsystem: L-leucine degradation I